Exchange/demand reaction in Clostridium bolteae ATCC BAA 613
Subsystem of AGORA2 Clostridium bolteae ATCC BAA 613, a genome-scale metabolic model of Clostridium bolteae ATCC BAA 613, version 2.01. It holds 164 reactions and 127 genes.

1. Demand for ATP, Cytosolic (DM_atp_c_)
   ATP + H2O -> ADP + H+ + phosphate  (cytosol)

2. DNA replication (dreplication)
   -> DNA replication  (cytosol)
   Genes: (411902.9.peg.1638 and 411902.9.peg.3217 and 411902.9.peg.5317 and 411902.9.peg.5318 and 411902.9.peg.5321 and 411902.9.peg.5322 and 411902.9.peg.5492) or (411902.9.peg.1700 and 411902.9.peg.3742 and 411902.9.peg.4152 and 411902.9.peg.928) or (411902.9.peg.1777 and 411902.9.peg.2584 and 411902.9.peg.3893 and 411902.9.peg.4651 and 411902.9.peg.4912 and 411902.9.peg.5933) or (411902.9.peg.1822 and 411902.9.peg.3938) or (411902.9.peg.2422 and 411902.9.peg.3722 and 411902.9.peg.4766 and 411902.9.peg.4767) or (411902.9.peg.2649 and 411902.9.peg.2650 and 411902.9.peg.947) or 411902.9.peg.332 or 411902.9.peg.3637 or 411902.9.peg.3645 or 411902.9.peg.4023 or 411902.9.peg.4399 or 411902.9.peg.4658 or 411902.9.peg.5491 or 411902.9.peg.808

3. Protein biosynthesis (pbiosynthesis)
   -> Protein biosynthesis  (cytosol)
   Genes: 411902.9.peg.1208 and 411902.9.peg.1209 and 411902.9.peg.1210 and 411902.9.peg.1211 and 411902.9.peg.1447 and 411902.9.peg.1448 and 411902.9.peg.1741 and 411902.9.peg.1773 and 411902.9.peg.1831 and 411902.9.peg.1832 and 411902.9.peg.190 and 411902.9.peg.1968 and 411902.9.peg.2209 and 411902.9.peg.2210 and 411902.9.peg.2465 and 411902.9.peg.2606 and 411902.9.peg.2875 and 411902.9.peg.3226 and 411902.9.peg.3341 and 411902.9.peg.3343 and 411902.9.peg.3447 and 411902.9.peg.3481 and 411902.9.peg.3495 and 411902.9.peg.3496 and 411902.9.peg.3517 and 411902.9.peg.3661 and 411902.9.peg.3891 and 411902.9.peg.3922 and 411902.9.peg.3936 and 411902.9.peg.4018 and 411902.9.peg.4151 and 411902.9.peg.4153 and 411902.9.peg.4187 and 411902.9.peg.4404 and 411902.9.peg.4504 and 411902.9.peg.4507 and 411902.9.peg.4558 and 411902.9.peg.4559 and 411902.9.peg.4950 and 411902.9.peg.4951 and 411902.9.peg.4959 and 411902.9.peg.4961 and 411902.9.peg.4962 and 411902.9.peg.4963 and 411902.9.peg.4964 and 411902.9.peg.4970 and 411902.9.peg.4971 and 411902.9.peg.4972 and 411902.9.peg.4973 and 411902.9.peg.4974 and 411902.9.peg.4975 and 411902.9.peg.4976 and 411902.9.peg.4977 and 411902.9.peg.4978 and 411902.9.peg.4979 and 411902.9.peg.4980 and 411902.9.peg.4981 and 411902.9.peg.4982 and 411902.9.peg.4983 and 411902.9.peg.4984 and 411902.9.peg.4985 and 411902.9.peg.4986 and 411902.9.peg.4987 and 411902.9.peg.4988 and 411902.9.peg.4989 and 411902.9.peg.4990 and 411902.9.peg.5034 and 411902.9.peg.5274 and 411902.9.peg.5324 and 411902.9.peg.5399 and 411902.9.peg.5699 and 411902.9.peg.5700 and 411902.9.peg.5701 and 411902.9.peg.5705 and 411902.9.peg.685 and 411902.9.peg.869 and 411902.9.peg.929 and 411902.9.peg.941

4. RNA transcription (rtranscription)
   -> RNA transcription  (cytosol)
   Genes: (411902.9.peg.1063 and 411902.9.peg.1353 and 411902.9.peg.2213 and 411902.9.peg.2214 and 411902.9.peg.2417 and 411902.9.peg.2585 and 411902.9.peg.3519 and 411902.9.peg.4496 and 411902.9.peg.4960 and 411902.9.peg.5325 and 411902.9.peg.5398) or (411902.9.peg.1063 and 411902.9.peg.1821 and 411902.9.peg.2213 and 411902.9.peg.2214 and 411902.9.peg.2417 and 411902.9.peg.2585 and 411902.9.peg.3519 and 411902.9.peg.4496 and 411902.9.peg.4960 and 411902.9.peg.5051 and 411902.9.peg.5325 and 411902.9.peg.5398) or (411902.9.peg.1063 and 411902.9.peg.1964 and 411902.9.peg.2213 and 411902.9.peg.2214 and 411902.9.peg.2417 and 411902.9.peg.2585 and 411902.9.peg.3519 and 411902.9.peg.4496 and 411902.9.peg.4960 and 411902.9.peg.5325 and 411902.9.peg.5398) or (411902.9.peg.1063 and 411902.9.peg.2213 and 411902.9.peg.2214 and 411902.9.peg.2417 and 411902.9.peg.2585 and 411902.9.peg.3519 and 411902.9.peg.4496 and 411902.9.peg.4960 and 411902.9.peg.5058 and 411902.9.peg.5325 and 411902.9.peg.5398)

Boundary reactions, cytosol, leaves the system: Hydroquinone; Sodium; teichuronic acid (GlcA + GalNac, 45 repeating unit).

Boundary reactions, cytosol, both ways: 4,5-dihydroxy-2,3-pentanedione; Produced biomass; 5,6-Dimethylbenzimidazole.

Boundary reactions, extracellular space, both ways: 2-Dehydro-3-deoxy-D-gluconate; 4-Amino-5-hydroxymethyl-2-methylpyrimidine; 7-Aminoclonazepam; chenodeoxycholate; L-cysteate(1-); Acetate; Acetaldehyde; N-acetyl-D-glucosamine; Adenosine; Adenosylcobalamin; L-alanyl-L-aspartate; L-alanyl-L-glutamine; L-alanyl-L-glutamate; L-alanylglycine; L-alanyl-L-histidine; L-alanyl-L-leucine; L-alanyl-L-threonine; Allantoin; 7-Amino Nitrozepam; L-arabinose; Arbutin; L-arginine; Arsenobetaine; (R)-3-hydroxybutyrate; Biotin; Butyrate; butanesulfonate; benzoate; Benzamide; calcium(2+); Cob(I)alamin; Cob(II)alamin; Cadmium; cellobiose; L-cysteinylglycine; Chloramphenicol; Cholate; Citrate; Chloride; Carbon dioxide; Co2+; chromate; cytosine; Cu2+; Cytidine; Clonazepam; 2-deoxyadenosine; Deoxycytidine; Dextrin; Gemcitabine; 2,2-Difluorodeoxyuridine; glycochenodeoxycholate; Deoxyguanosine; Deoxyinosine; 2-deoxy-D-ribose; Deoxyuridine; ethanesulfonate; Ethanol; Fe2+; Fe3+; Folate; Formate; D-Fructose; Fumarate; D-Galactose; galactitol; glycocholate; D-glucose; L-glutamine; L-glutamate; Glycine; Glycyl-L-asparagine; Glycyl-L-aspartate; glycine betaine; Glycerol; Glycerol 3-phosphate; Gly-Cys; Glycyl-L-glutamine; Glycyl-L-glutamate; Glycylleucine; Glycyl-L-methionine; Glycylphenylalanine; Glycylproline; Glycyl-L-tyrosine; proton; Water; hexanesulfonate; Hg2+; Hypoxanthine; L-isoleucine; Inosine; Isethionic acid; potassium; D-lactate; L-lactate; Lactulose; Lactose; L-leucine; L-lysine; Maltose; Maltohexaose; maltotriose; D-Mannose; mannotriose (beta-1,4); D-Methionine; L-methionine; L-methionyl-L-alanine; L-Methionine Sulfoxide; magnesium; Mn2+; 3-(n-Morpholino)Propanesulfonic Acid; methanesulfonate; Sodium; Nitrosochloramphenicol; Ammonium; NMN; Nitrate; Nitrazepam, Benzalin, Neozepam; O2; Ornithine; Lead; p-Cresol; L-phenylalanine; hydrogenphosphate; (R)-Pantothenate; Diphosphate; L-proline; Putrescine; Pyridoxal; Pyridoxine; Raffinose; D-ribose; Riboflavin; L-Rhamnose; Salicin; sulfate; Spermidine; Stachyose; Succinate; Sucrose; sulfoacetate; Taurine; taurocholate; taurochenodeoxycholate; Thiamin; Thymidine; Trehalose; uracil; Urea; Uridine.

Boundary reactions, extracellular space, both ways: L-valine; Xanthine; aldehydo-D-xylose; Zinc.